Protein ubiquitination in Steinernema glaseri

Class: Protein modification. Proteins placed by automatic annotation (unreviewed entries).

Other members. Genes: A0A1I7XY83, A0A1I7Y3Z8, A0A1I7Y5W8, A0A1I7Y8G8, A0A1I7YA72, A0A1I7YBW0, A0A1I7YC24, A0A1I7YCD8, A0A1I7YCP8, A0A1I7YG00, A0A1I7YI15, A0A1I7YJ75, A0A1I7YJJ1, A0A1I7YMH1, A0A1I7YQJ5, A0A1I7YW77, A0A1I7YX44, A0A1I7YYQ7, A0A1I7Z4G7, A0A1I7ZG21, A0A1I7ZGV8, A0A1I7ZHV6, A0A1I7ZHZ6, A0A1I7ZI01, A0A1I7ZI99, A0A1I7ZIA5, A0A1I7ZIN0, A0A1I7ZLB8, A0A1I7ZM76, A0A1I7ZPI5, A0A1I7ZQ08, A0A1I7ZQN4, A0A1I7ZRY8, A0A1I7ZS03, A0A1I7ZSX5, A0A1I7ZT71, A0A1I7ZTR4, A0A1I7ZTZ9, A0A1I7ZWZ6, A0A1I8A494, A0A1I8A4G9, A0A1I8A5M8, A0A1I8A6J0, A0A1I8A6L0, A0A1I8A6L2, A0A1I8A770, A0A1I8A9J9, A0A1I8AEH2, A0A1I8AHX3, A0A1I8AJN8, A0A1I8AKU0, A0A1I8ARP0, A0A1I8ARS2, A0A1I8ASR6, A0A1I8ASU2, A0A1I8ASU7
